Type II secretion/Type IV pili in Phoenicibacter congonensis Marseille-P3241

Genome GCF_900169485.1 (Actinomycetota); 2 of 27 orthologous groups present.

- GspO, Type II secretion system/type IV prepilin peptidase GspO/PulO/PilD (COG1989): B5449_RS00970 (WP_157887267.1, 159 aa)
- PilF, Type IV pilus assembly pilotin PilF, contains TPR repeats (COG3063): B5449_RS00315 (WP_079535155.1, 443 aa)
Not found in this genome: EpsS (COG6003), FimT (COG4970), GspC (COG3031), GspD (COG1450), GspE (COG2804), GspF (COG1459), GspL (COG4972), GspM (COG3166), GspN (COG6001), GspO (COG2165), GspS (COG6002), ComE (COG4796), PulJ (COG4795), PilO (COG3167), FimV (COG3170), PilA (COG4969), PilE (COG4968), PilJ (COG6004), PilT (COG2805), PilV (COG4967), PilW (COG4966), PilX (COG4726), PilY1 (COG3419), PilX2 (COG6006), PilY2 (COG6005)
